Organism: Trochodendron aralioides
Source: MapMan bin assignment (PLAZA 5.0)

Genes assigned to this bin (3):
- TAR629G2584
- TAR374G0722
- TAR371G1200

MapMan bin: Protein homeostasis > proteolysis > metallopeptidase activities > FtsH endopeptidase activities > FtsH mitochondrial protease complexes > FtsH3/10 matrix-AAA protease heterodimers > component prohibitin
Identifier: 19.4.5.8.1.2.2
Parent bin: Protein homeostasis > proteolysis > metallopeptidase activities > FtsH endopeptidase activities > FtsH mitochondrial protease complexes > FtsH3/10 matrix-AAA protease heterodimers
